L-isoleucine biosynthesis in Aspergillus novofumigatus IBT 16806

Class: Amino-acid biosynthesis. Proteins placed by automatic annotation (unreviewed entries).

Sub-pathway: 2-oxobutanoate from L-threonine
Step 1 of 1: threonine ammonia-lyase (EC 4.3.1.19). Genes: P174DRAFT_442844 (A0A2I1C5T4)
  L-threonine = 2-oxobutanoate + NH4(+) [RHEA:22108]

Sub-pathway: L-isoleucine from 2-oxobutanoate
Step 1 of 4: acetolactate synthase (EC 2.2.1.6). Genes: P174DRAFT_453290 (A0A2I1C355), P174DRAFT_509576 (A0A2I1CFD0)
  2 pyruvate + H(+) = (2S)-2-acetolactate + CO2 [RHEA:25249]
Step 3 of 4: dihydroxy-acid dehydratase (EC 4.2.1.9). Genes: P174DRAFT_446173 (A0A2I1BTB0), P174DRAFT_445523 (A0A2I1BW40)
  (2R,3R)-2,3-dihydroxy-3-methylpentanoate = (S)-3-methyl-2-oxopentanoate + H2O [RHEA:27694]
  (2R)-2,3-dihydroxy-3-methylbutanoate = 3-methyl-2-oxobutanoate + H2O [RHEA:24809]

Not placed at a step:
Other members. Genes: P174DRAFT_472496 (A0A2I1BTJ9), P174DRAFT_391747 (A0A2I1C633)
